# Purine metabolism - Halomonas aestuarii
KEGG pathway hsi00230
Organism: Halomonas aestuarii (Prokaryotes > Bacteria > other Gammaproteobacteria > Halomonas)
Genes are placed on KEGG's reference pathway by orthology. The organism may not use every step.
Class: Metabolism > Nucleotide metabolism

## De novo purine biosynthesis, PRPP + glutamine => IMP (module M00048, complete in this genome)
1) 5-Phospho-alpha-D-ribose 1-diphosphate + L-Glutamine => 5-Phosphoribosylamine. 5-Phosphoribosylamine + Diphosphate + L-Glutamate <=> L-Glutamine + 5-Phospho-alpha-D-ribose 1-diphosphate + H2O (R01072, EC 2.4.2.14). Catalysed by amidophosphoribosyltransferase: BOX17_14110.
2) 5-Phosphoribosylamine => 5'-Phosphoribosylglycinamide. ATP + 5-Phosphoribosylamine + Glycine <=> ADP + Orthophosphate + 5'-Phosphoribosylglycinamide (R04144, EC 6.3.4.13). Catalysed by phosphoribosylamine---glycine ligase: BOX17_11365.
3) 5'-Phosphoribosylglycinamide => 5'-Phosphoribosyl-N-formylglycinamide. 10-Formyltetrahydrofolate + 5'-Phosphoribosylglycinamide <=> Tetrahydrofolate + 5'-Phosphoribosyl-N-formylglycinamide (R04325, EC 2.1.2.2). Catalysed by phosphoribosylglycinamide formyltransferase 1: BOX17_14340.
4) 5'-Phosphoribosyl-N-formylglycinamide => 2-(Formamido)-N1-(5'-phosphoribosyl)acetamidine. ATP + 5'-Phosphoribosyl-N-formylglycinamide + L-Glutamine + H2O <=> ADP + Orthophosphate + 2-(Formamido)-N1-(5'-phosphoribosyl)acetamidine + L-Glutamate (R04463, EC 6.3.5.3). Catalysed by phosphoribosylformylglycinamidine synthase: BOX17_10895.
5) 2-(Formamido)-N1-(5'-phosphoribosyl)acetamidine => Aminoimidazole ribotide. ATP + 2-(Formamido)-N1-(5'-phosphoribosyl)acetamidine <=> ADP + Orthophosphate + Aminoimidazole ribotide (R04208, EC 6.3.3.1). Catalysed by phosphoribosylformylglycinamidine cyclo-ligase: BOX17_14345.
6) Aminoimidazole ribotide => 5-Carboxyamino-1-(5-phospho-D-ribosyl)imidazole. ATP + Aminoimidazole ribotide + HCO3- <=> ADP + Orthophosphate + 5-Carboxyamino-1-(5-phospho-D-ribosyl)imidazole (R07404, EC 6.3.4.18). Catalysed by 5-(carboxyamino)imidazole ribonucleotide synthase: BOX17_04685.
7) 5-Carboxyamino-1-(5-phospho-D-ribosyl)imidazole <=> 1-(5-Phospho-D-ribosyl)-5-amino-4-imidazolecarboxylate (R07405, EC 5.4.99.18). Catalysed by 5-(carboxyamino)imidazole ribonucleotide mutase: BOX17_04690.
8) 1-(5-Phospho-D-ribosyl)-5-amino-4-imidazolecarboxylate <=> 1-(5'-Phosphoribosyl)-5-amino-4-(N-succinocarboxamide)-imidazole. ATP + 1-(5-Phospho-D-ribosyl)-5-amino-4-imidazolecarboxylate + L-Aspartate <=> ADP + Orthophosphate + 1-(5'-Phosphoribosyl)-5-amino-4-(N-succinocarboxamide)-imidazole (R04591, EC 6.3.2.6). Catalysed by phosphoribosylaminoimidazole-succinocarboxamide synthase: BOX17_11000.
9) 1-(5'-Phosphoribosyl)-5-amino-4-(N-succinocarboxamide)-imidazole <=> 1-(5'-Phosphoribosyl)-5-amino-4-imidazolecarboxamide. 1-(5'-Phosphoribosyl)-5-amino-4-(N-succinocarboxamide)-imidazole <=> Fumarate + 1-(5'-Phosphoribosyl)-5-amino-4-imidazolecarboxamide (R04559, EC 4.3.2.2). Catalysed by adenylosuccinate lyase: BOX17_12765.
10) 1-(5'-Phosphoribosyl)-5-amino-4-imidazolecarboxamide => 1-(5'-Phosphoribosyl)-5-formamido-4-imidazolecarboxamide. 10-Formyltetrahydrofolate + 1-(5'-Phosphoribosyl)-5-amino-4-imidazolecarboxamide <=> Tetrahydrofolate + 1-(5'-Phosphoribosyl)-5-formamido-4-imidazolecarboxamide (R04560, EC 2.1.2.3). Catalysed by phosphoribosylaminoimidazolecarboxamide formyltransferase / IMP cyclohydrolase: BOX17_13750.
11) 1-(5'-Phosphoribosyl)-5-formamido-4-imidazolecarboxamide <=> IMP. IMP + H2O <=> 1-(5'-Phosphoribosyl)-5-formamido-4-imidazolecarboxamide (R01127, EC 3.5.4.10). Catalysed by phosphoribosylaminoimidazolecarboxamide formyltransferase / IMP cyclohydrolase: BOX17_13750.

## Adenine ribonucleotide degradation, AMP => Urate (module M00958, complete in this genome)
1) AMP => IMP. Reaction R00181. No gene is listed for this step.
2) IMP => Inosine. IMP + H2O <=> Inosine + Orthophosphate (R01126, EC 3.1.3.5, 3.1.3.-). Catalysed by 5'/3'-nucleotidase: BOX17_03800; GMP/IMP 5'-nucleotidase: BOX17_03505.
3) From the substrate of step 1: AMP => Adenosine. AMP + H2O <=> Adenosine + Orthophosphate (R00183, EC 3.1.3.5). Catalysed by 5'/3'-nucleotidase: BOX17_03800.
4) Adenosine => Inosine. Adenosine + H2O <=> Inosine + Ammonia (R01560, EC 3.5.4.4). Catalysed by purine-nucleoside/S-methyl-5'-thioadenosine phosphorylase / adenosine deaminase: BOX17_09445.
5) Inosine <=> Hypoxanthine. Inosine + Orthophosphate <=> Hypoxanthine + alpha-D-Ribose 1-phosphate (R01863, EC 2.4.2.1). Catalysed by purine-nucleoside phosphorylase: BOX17_12045; purine-nucleoside/S-methyl-5'-thioadenosine phosphorylase / adenosine deaminase: BOX17_09445.
6) Hypoxanthine => Xanthine. Hypoxanthine + NAD+ + H2O <=> Xanthine + NADH + H+ (R01768, EC 1.17.1.4). Catalysed by xanthine dehydrogenase small subunit: BOX17_16275; xanthine dehydrogenase large subunit: BOX17_16280.
7) Xanthine => Urate. Xanthine + NAD+ + H2O <=> Urate + NADH + H+ (R02103, EC 1.17.1.4). Catalysed by xanthine dehydrogenase small subunit: BOX17_16275; xanthine dehydrogenase large subunit: BOX17_16280.

## Guanine ribonucleotide biosynthesis, IMP => GDP,GTP (module M00050, complete in this genome)
1) IMP => Xanthosine 5'-phosphate. IMP + NAD+ + H2O <=> Xanthosine 5'-phosphate + NADH + H+ (R01130, EC 1.1.1.205). Catalysed by IMP dehydrogenase: BOX17_10490.
2) Xanthosine 5'-phosphate => GMP. ATP + Xanthosine 5'-phosphate + Ammonia <=> AMP + Diphosphate + GMP (R01230, EC 6.3.5.2). Catalysed by GMP synthase (glutamine-hydrolysing): BOX17_10495, BOX17_11930. Alternatively: ATP + Xanthosine 5'-phosphate + L-Glutamine + H2O <=> AMP + Diphosphate + GMP + L-Glutamate (R01231, EC 6.3.5.2). Catalysed by GMP synthase (glutamine-hydrolysing): BOX17_10495, BOX17_11930.
3) GMP <=> GDP. ATP + GMP <=> ADP + GDP (R00332, EC 2.7.4.8). Catalysed by guanylate kinase: BOX17_07600.
4) GDP <=> GTP. ATP + GDP <=> ADP + GTP (R00330, EC 2.7.4.6). Catalysed by nucleoside-diphosphate kinase: BOX17_05360.

## Adenine ribonucleotide biosynthesis, IMP => ADP,ATP (module M00049, complete in this genome)
1) IMP => N6-(1,2-Dicarboxyethyl)-AMP. GTP + IMP + L-Aspartate <=> GDP + Orthophosphate + N6-(1,2-Dicarboxyethyl)-AMP (R01135, EC 6.3.4.4). Catalysed by adenylosuccinate synthase: BOX17_03145.
2) N6-(1,2-Dicarboxyethyl)-AMP => AMP. N6-(1,2-Dicarboxyethyl)-AMP <=> Fumarate + AMP (R01083, EC 4.3.2.2). Catalysed by adenylosuccinate lyase: BOX17_12765.
3) AMP <=> ADP. ATP + AMP <=> 2 ADP (R00127, EC 2.7.4.3). Catalysed by adenylate kinase: BOX17_11035.
4) ADP <=> ATP. ATP + NDP <=> ADP + Nucleoside triphosphate (R00331, EC 2.7.4.6). Catalysed by nucleoside-diphosphate kinase: BOX17_05360.

## Deoxyribonucleotide biosynthesis, ADP/GDP/CDP/UDP => dATP/dGTP/dCTP/dUTP (module M00053, complete in this genome)
1) ADP => dADP. dADP + Thioredoxin disulfide + H2O <=> Thioredoxin + ADP (R02017, EC 1.17.4.1). Catalysed by ribonucleoside-diphosphate reductase alpha chain: BOX17_05625, BOX17_07185; ribonucleoside-diphosphate reductase beta chain: BOX17_05630.
2) dADP <=> dATP. ATP + dADP <=> ADP + dATP (R01137, EC 2.7.4.6). Catalysed by nucleoside-diphosphate kinase: BOX17_05360.
3) New starting compound: GDP => dGDP. dGDP + Thioredoxin disulfide + H2O <=> GDP + Thioredoxin (R02019, EC 1.17.4.1). Catalysed by ribonucleoside-diphosphate reductase alpha chain: BOX17_05625, BOX17_07185; ribonucleoside-diphosphate reductase beta chain: BOX17_05630.
4) dGDP <=> dGTP. ATP + dGDP <=> ADP + dGTP (R01857, EC 2.7.4.6). Catalysed by nucleoside-diphosphate kinase: BOX17_05360.
5) New starting compound: CDP => dCDP. dCDP + Thioredoxin disulfide + H2O <=> Thioredoxin + CDP (R02024, EC 1.17.4.1). Catalysed by ribonucleoside-diphosphate reductase alpha chain: BOX17_05625, BOX17_07185; ribonucleoside-diphosphate reductase beta chain: BOX17_05630.
6) dCDP => dCTP. ATP + dCDP <=> ADP + dCTP (R02326, EC 2.7.4.6). Catalysed by nucleoside-diphosphate kinase: BOX17_05360.
7) New starting compound: UDP => dUDP. dUDP + Thioredoxin disulfide + H2O <=> Thioredoxin + UDP (R02018, EC 1.17.4.1). Catalysed by ribonucleoside-diphosphate reductase alpha chain: BOX17_05625, BOX17_07185; ribonucleoside-diphosphate reductase beta chain: BOX17_05630.
8) dUDP => dUTP. ATP + dUDP <=> ADP + dUTP (R02331, EC 2.7.4.6). Catalysed by nucleoside-diphosphate kinase: BOX17_05360.

## Guanine ribonucleotide degradation, GMP => Urate (module M00959, complete in this genome)
1) GMP => Guanosine. GMP + H2O <=> Guanosine + Orthophosphate (R01227, EC 3.1.3.5, 3.1.3.-). Catalysed by 5'/3'-nucleotidase: BOX17_03800; GMP/IMP 5'-nucleotidase: BOX17_03505.
2) Guanosine <=> Guanine. Guanosine + Orthophosphate <=> Guanine + alpha-D-Ribose 1-phosphate (R02147, EC 2.4.2.1). Catalysed by purine-nucleoside phosphorylase: BOX17_12045; purine-nucleoside/S-methyl-5'-thioadenosine phosphorylase / adenosine deaminase: BOX17_09445.
3) Guanine => Xanthine. Guanine + H2O <=> Xanthine + Ammonia (R01676, EC 3.5.4.3). Catalysed by guanine deaminase: BOX17_16290.
4) Xanthine => Urate. Reaction R02103 (BOX17_16275, BOX17_16280), as in step 7 of module M00958.

## Purine degradation, xanthine => urea (module M00546, partly present)
1) Xanthine => Urate. Reaction R02103 (BOX17_16275, BOX17_16280), as in step 7 of module M00958.
2) Urate => 5-Hydroxyisourate. Reaction R02106 or R09514. No gene is listed for this step.
3) 5-Hydroxyisourate => 5-Hydroxy-2-oxo-4-ureido-2,5-dihydro-1H-imidazole-5-carboxylate. 5-Hydroxyisourate + H2O <=> 5-Hydroxy-2-oxo-4-ureido-2,5-dihydro-1H-imidazole-5-carboxylate (R06601, EC 3.5.2.17). Catalysed by 5-hydroxyisourate hydrolase: BOX17_04430.
4) 5-Hydroxy-2-oxo-4-ureido-2,5-dihydro-1H-imidazole-5-carboxylate => (S)-Allantoin. 5-Hydroxy-2-oxo-4-ureido-2,5-dihydro-1H-imidazole-5-carboxylate <=> (S)-Allantoin + CO2 (R06604, EC 4.1.1.97). Catalysed by 2-oxo-4-hydroxy-4-carboxy-5-ureidoimidazoline decarboxylase: BOX17_04435.
5) (S)-Allantoin <=> Allantoate. (S)-Allantoin + H2O <=> Allantoate (R02425, EC 3.5.2.5). Catalysed by allantoinase: BOX17_04405.
6) Allantoate <=> Urea. Reaction R02422. No gene is listed for this step.

## Further reactions
* D-Ribose 5-phosphate => 5-Phospho-alpha-D-ribose 1-diphosphate. ATP + D-Ribose 5-phosphate <=> AMP + 5-Phospho-alpha-D-ribose 1-diphosphate (R01049, EC 2.7.6.1). Catalysed by ribose-phosphate pyrophosphokinase: BOX17_02605, BOX17_02200.
* 1-(5'-Phosphoribosyl)-5-amino-4-imidazolecarboxamide <=> 5-Amino-4-imidazolecarboxyamide. 1-(5'-Phosphoribosyl)-5-amino-4-imidazolecarboxamide + Diphosphate <=> 5-Amino-4-imidazolecarboxyamide + 5-Phospho-alpha-D-ribose 1-diphosphate (R04378, EC 2.4.2.7). Catalysed by adenine phosphoribosyltransferase: BOX17_14455.
* AMP => Adenine. AMP + H2O <=> Adenine + D-Ribose 5-phosphate (R00182, EC 3.2.2.4). Catalysed by pyrimidine/purine-5'-nucleotide nucleosidase: BOX17_15935.
* Adenine => Hypoxanthine. Adenine + H2O <=> Hypoxanthine + Ammonia (R01244, EC 3.5.4.2). Catalysed by adenine deaminase: BOX17_16300.
* Hypoxanthine => IMP. IMP + Diphosphate <=> Hypoxanthine + 5-Phospho-alpha-D-ribose 1-diphosphate (R01132, EC 2.4.2.8). Catalysed by hypoxanthine phosphoribosyltransferase: BOX17_00200.
* Adenine <=> Deoxyadenosine. Deoxyadenosine + Orthophosphate <=> Adenine + 2-Deoxy-D-ribose 1-phosphate (R02557, EC 2.4.2.1). Catalysed by purine-nucleoside phosphorylase: BOX17_12045.
* dAMP <=> dADP. ATP + dAMP <=> ADP + dADP (R01547, EC 2.7.4.3). Catalysed by adenylate kinase: BOX17_11035.
* dAMP <=> Deoxyadenosine. dAMP + H2O <=> Deoxyadenosine + Orthophosphate (R02088, EC 3.1.3.5). Catalysed by 5'/3'-nucleotidase: BOX17_03800.
* Deoxyinosine <=> Hypoxanthine. Deoxyinosine + Orthophosphate <=> Hypoxanthine + 2-Deoxy-D-ribose 1-phosphate (R02748, EC 2.4.2.1). Catalysed by purine-nucleoside phosphorylase: BOX17_12045.
* AMP <=> Adenine. AMP + Diphosphate <=> Adenine + 5-Phospho-alpha-D-ribose 1-diphosphate (R00190, EC 2.4.2.7). Catalysed by adenine phosphoribosyltransferase: BOX17_14455.
* Adenosine <=> Adenine. Adenosine + Orthophosphate <=> Adenine + alpha-D-Ribose 1-phosphate (R01561, EC 2.4.2.1). Catalysed by purine-nucleoside phosphorylase: BOX17_12045; purine-nucleoside/S-methyl-5'-thioadenosine phosphorylase / adenosine deaminase: BOX17_09445.
* Xanthine => Xanthosine 5'-phosphate. Xanthosine 5'-phosphate + Diphosphate <=> Xanthine + 5-Phospho-alpha-D-ribose 1-diphosphate (R02142, EC 2.4.2.22, 2.4.2.8). Catalysed by hypoxanthine phosphoribosyltransferase: BOX17_00200; xanthine phosphoribosyltransferase: BOX17_14460.
* Xanthosine 5'-phosphate => Xanthosine. Xanthosine 5'-phosphate + H2O <=> Xanthosine + Orthophosphate (R02719, EC 3.1.3.5). Catalysed by 5'/3'-nucleotidase: BOX17_03800.
* Xanthosine <=> Xanthine. Xanthosine + Orthophosphate <=> Xanthine + alpha-D-Ribose 1-phosphate (R02297, EC 2.4.2.1). Catalysed by purine-nucleoside phosphorylase: BOX17_12045.
* (S)-Allantoin <=> (R)(-)-Allantoin (R03925, EC 5.1.99.3). Catalysed by allantoin racemase: BOX17_04410.
* (S)-Ureidoglycine => (S)-Ureidoglycolate. (S)-Ureidoglycine + H2O <=> (S)-Ureidoglycolate + Ammonia (R05554, EC 3.5.3.26). Catalysed by (S)-ureidoglycine aminohydrolase: BOX17_04400.
* (S)-Ureidoglycolate <=> Urea + Glyoxylate. (S)-Ureidoglycolate <=> Glyoxylate + Urea (R00776, EC 4.3.2.3). Catalysed by ureidoglycolate lyase: BOX17_04395.
* Urea => HCO3- + Ammonia. Urea + 2 H2O <=> HCO3- + 2 Ammonia (R13420, EC 3.5.1.5). Catalysed by urease subunit alpha: BOX17_14275; urease subunit beta: BOX17_14270; urease subunit gamma: BOX17_14265.
* Carbamoyl phosphate => HCO3- + Ammonia. ATP + Ammonia + HCO3- <=> ADP + Carbamoyl phosphate + H2O (R00150, EC 2.7.2.2). Catalysed by carbamate kinase: BOX17_04800, BOX17_01075.
* Oxamate => Oxalate + Ammonia. Oxamate + H2O <=> Oxalate + Ammonia (R11617, EC 3.5.1.126). Catalysed by oxamate amidohydrolase: BOX17_13170.
* P1,P4-Bis(5'-adenosyl)tetraphosphate => ADP. P1,P4-Bis(5'-adenosyl)tetraphosphate + H2O <=> 2 ADP (R00125, EC 3.6.1.41). Catalysed by bis(5'-nucleosyl)-tetraphosphatase (symmetrical): BOX17_11430.
* ATP => AMP. ATP + H2O <=> AMP + Diphosphate (R00087, EC 3.6.1.9). Catalysed by nucleoside triphosphate diphosphatase: BOX17_01200.
* 3',5'-Cyclic AMP => AMP. 3',5'-Cyclic AMP + H2O <=> AMP (R00191, EC 3.1.4.53). Catalysed by 3',5'-cyclic-AMP phosphodiesterase: BOX17_03305.
* Guanine => GMP. GMP + Diphosphate <=> Guanine + 5-Phospho-alpha-D-ribose 1-diphosphate (R01229, EC 2.4.2.22, 2.4.2.8). Catalysed by hypoxanthine phosphoribosyltransferase: BOX17_00200; xanthine phosphoribosyltransferase: BOX17_14460.
* dGTP => dGMP. dGTP + H2O <=> dGMP + Diphosphate (R01855, EC 3.6.1.-). Catalysed by XTP/dITP diphosphohydrolase: BOX17_07905.
* dGMP <=> Deoxyguanosine. dGMP + H2O <=> Deoxyguanosine + Orthophosphate (R01968, EC 3.1.3.5). Catalysed by 5'/3'-nucleotidase: BOX17_03800.
* dGMP <=> dGDP. ATP + dGMP <=> ADP + dGDP (R02090, EC 2.7.4.8). Catalysed by guanylate kinase: BOX17_07600.
* N6-Succino-2-amino-2'-deoxyadenylate => dZMP. N6-Succino-2-amino-2'-deoxyadenylate <=> dZMP + Fumarate (R12851, EC 4.3.2.2). Catalysed by adenylosuccinate lyase: BOX17_12765.
* dZMP => dZDP. dZMP + ATP <=> dZDP + ADP (R12852, EC 2.7.4.8). Catalysed by guanylate kinase: BOX17_07600.
* dZDP => dZTP. dZDP + ATP <=> dZTP + ADP (R12853, EC 2.7.4.6). Catalysed by nucleoside-diphosphate kinase: BOX17_05360.
* Deoxyguanosine <=> Guanine. Deoxyguanosine + Orthophosphate <=> Guanine + 2-Deoxy-D-ribose 1-phosphate (R01969, EC 2.4.2.1). Catalysed by purine-nucleoside phosphorylase: BOX17_12045.
* dGTP => Deoxyguanosine. dGTP + H2O <=> Deoxyguanosine + Triphosphate (R01856, EC 3.1.5.1). Catalysed by dGTPase: BOX17_06500.
* GTP => GMP. GTP + H2O <=> GMP + Diphosphate (R00426, EC 3.6.1.9). Catalysed by nucleoside triphosphate diphosphatase: BOX17_01200.
* GTP => Guanosine 3'-diphosphate 5'-triphosphate. ATP + GTP <=> AMP + Guanosine 3'-diphosphate 5'-triphosphate (R00429, EC 2.7.6.5). Catalysed by GTP pyrophosphokinase: relA (BOX17_01205); GTP diphosphokinase / guanosine-3',5'-bis(diphosphate) 3'-diphosphatase: BOX17_07610.
* Guanosine 3'-diphosphate 5'-triphosphate <=> Guanosine 3',5'-bis(diphosphate). Guanosine 3'-diphosphate 5'-triphosphate + H2O <=> Guanosine 3',5'-bis(diphosphate) + Orthophosphate (R03409, EC 3.6.1.11, 3.6.1.40). Catalysed by exopolyphosphatase / guanosine-5'-triphosphate,3'-diphosphate pyrophosphatase: BOX17_10030.
* Guanosine 3',5'-bis(diphosphate) <=> GDP. Guanosine 3',5'-bis(diphosphate) + H2O <=> GDP + Diphosphate (R00336, EC 3.1.7.2). Catalysed by GTP diphosphokinase / guanosine-3',5'-bis(diphosphate) 3'-diphosphatase: BOX17_07610.
* IDP <=> ITP. ATP + IDP <=> ADP + ITP (R00722, EC 2.7.4.6). Catalysed by nucleoside-diphosphate kinase: BOX17_05360.
* ITP => IMP. ITP + H2O <=> IMP + Diphosphate (R00720, EC 3.6.1.66). Catalysed by XTP/dITP diphosphohydrolase: BOX17_07905; nucleoside triphosphate diphosphatase: BOX17_01200.
* ADP-ribose => D-Ribose 5-phosphate. ADP-ribose + H2O <=> AMP + D-Ribose 5-phosphate (R01054, EC 3.6.1.13, 3.6.1.-). Catalysed by ADP-ribose diphosphatase: nudF (BOX17_03315); ADP compounds hydrolase: BOX17_03510.
* alpha-D-Ribose 1-phosphate <=> D-Ribose 5-phosphate (R01057, EC 5.4.2.2, 5.4.2.7). Catalysed by phosphopentomutase: BOX17_12050; phosphomannomutase / phosphoglucomutase: BOX17_09815.
* XTP => Xanthosine 5'-phosphate. XTP + H2O <=> Xanthosine 5'-phosphate + Diphosphate (R02720, EC 3.6.1.66). Catalysed by XTP/dITP diphosphohydrolase: BOX17_07905.
* dIDP <=> dITP. ATP + dIDP <=> ADP + dITP (R03530, EC 2.7.4.6). Catalysed by nucleoside-diphosphate kinase: BOX17_05360.
* dITP => 2'-Deoxyinosine 5'-phosphate. dITP + H2O <=> 2'-Deoxyinosine 5'-phosphate + Diphosphate (R03531, EC 3.6.1.66). Catalysed by XTP/dITP diphosphohydrolase: BOX17_07905.
* 3'-AMP => Adenosine. 3'-AMP + H2O <=> Adenosine + Orthophosphate (R01562, EC 3.1.3.6). Catalysed by 5'/3'-nucleotidase: BOX17_03800.
* Guanosine 3'-phosphate => Guanosine. Guanosine 3'-phosphate + H2O <=> Guanosine + Orthophosphate (R02148, EC 3.1.3.6). Catalysed by 5'/3'-nucleotidase: BOX17_03800.
* Sulfate => Adenylyl sulfate. ATP + Sulfate <=> Diphosphate + Adenylyl sulfate (R00529, EC 2.7.7.4). Catalysed by sulfate adenylyltransferase subunit 1: BOX17_03295; sulfate adenylyltransferase subunit 2: BOX17_03300.

## Modules complete in this genome
* De novo purine biosynthesis, PRPP + glutamine => IMP (M00048)
* Adenine ribonucleotide biosynthesis, IMP => ADP,ATP (M00049)
* Guanine ribonucleotide biosynthesis, IMP => GDP,GTP (M00050)
* Deoxyribonucleotide biosynthesis, ADP/GDP/CDP/UDP => dATP/dGTP/dCTP/dUTP (M00053)
* PRPP biosynthesis, ribose-5P => PRPP (M00005)
* Guanine ribonucleotide degradation, GMP => Urate (M00959)
* Adenine ribonucleotide degradation, AMP => Urate (M00958)
